Organism: Magnolia biondii
Source: MapMan bin assignment (PLAZA 5.0)

Bifunctional kinase and ribonuclease (1):
MBI08_g06881_MAGBIO

Transcription factor (1):
MBI04_g42540_MAGBIO

Regulatory mediator (8):
MBI10_g43703_MAGBIO, MBI06_g26005_MAGBIO, MBI19_g03281_MAGBIO, MBI10_g32109_MAGBIO, MBI12_g02421_MAGBIO, MBI07_g03171_MAGBIO, MBI07_g26353_MAGBIO, MBI10_g32110_MAGBIO

MapMan bin: Multi-process regulation > UPR (Unfolded Protein Response) signalling > IRE1-bZIP60 pathway
Identifier: 27.11.1
Parent bin: Multi-process regulation > UPR (Unfolded Protein Response) signalling
Child terms with annotated genes: Multi-process regulation > UPR (Unfolded Protein Response) signalling > IRE1-bZIP60 pathway > bifunctional protein kinase and ribonuclease (IRE1) (1); Multi-process regulation > UPR (Unfolded Protein Response) signalling > IRE1-bZIP60 pathway > transcription factor (bZIP60) (1); Multi-process regulation > UPR (Unfolded Protein Response) signalling > IRE1-bZIP60 pathway > regulatory mediator (SVB) (8)
